Aromatic amino acid biosynthesis in Methanohalobium evestigatum Z-7303

Genome GCF_000196655.1 (Euryarchaeota); 17 of 23 orthologous groups present.

- AroD, 3-dehydroquinate dehydratase (COG0710; EC 4.2.1.10): METEV_RS08455 (WP_013195098.1, 234 aa)
  3-dehydroquinate = 3-dehydroshikimate + H2O
- AroE, Shikimate 5-dehydrogenase (COG0169; EC 1.1.1.25): METEV_RS08460 (WP_013195099.1, 275 aa)
  shikimate + NADP(+) = 3-dehydroshikimate + NADPH + H(+)
- AroK, Shikimate kinase (COG0703; EC 2.7.1.71): METEV_RS02515 (WP_013193987.1, 169 aa)
  shikimate + ATP = 3-phosphoshikimate + ADP + H(+)
- AroK2, Archaeal shikimate kinase (COG1685; EC 2.7.1.71): METEV_RS08210 (WP_013195052.1, 287 aa)
  shikimate + ATP = 3-phosphoshikimate + ADP + H(+)
- AroA, 5-enolpyruvylshikimate-3-phosphate synthase (COG0128; EC 2.5.1.19): METEV_RS04465 (WP_013194365.1, 427 aa)
  3-phosphoshikimate + phosphoenolpyruvate = 5-O-(1-carboxyvinyl)-3-phosphoshikimate + phosphate
- AroC, Chorismate synthase (COG0082; EC 4.2.3.5): METEV_RS07925 (WP_013195002.1, 364 aa)
  5-O-(1-carboxyvinyl)-3-phosphoshikimate = chorismate + phosphate
- PheA, Chorismate mutase (COG1605; EC 5.4.99.5): METEV_RS08200 (WP_013195050.1, 95 aa)
  chorismate = prephenate
- PheA2, Prephenate dehydratase (COG0077; EC 4.2.1.51): METEV_RS03390 (WP_013194158.1, 281 aa)
  prephenate + H(+) = 3-phenylpyruvate + CO2 + H2O
- TyrA, Prephenate dehydrogenase (COG0287; EC 1.3.1.12): METEV_RS08465 (WP_013195100.1, 443 aa)
  prephenate + NAD(+) = 3-(4-hydroxyphenyl)pyruvate + CO2 + NADH
- TrpE, Anthranilate/para-aminobenzoate synthases component I (COG0147): METEV_RS10030 (WP_013195396.1, 522 aa)
- PabA, Anthranilate/para-aminobenzoate synthase component II (glutamine amidotransferase) (COG0512): METEV_RS10025 (WP_013195395.1, 196 aa)
- TrpD, Anthranilate phosphoribosyltransferase glycosyltransferase domain (COG0547; EC 2.4.2.18): METEV_RS10040 (WP_013195398.1, 354 aa)
  N-(5-phospho-beta-D-ribosyl)anthranilate + diphosphate = 5-phospho-alpha-D-ribose 1-diphosphate + anthranilate
- TrpF, Phosphoribosylanthranilate isomerase (COG0135; EC 5.3.1.24): METEV_RS10035 (WP_013195397.1, 227 aa)
  N-(5-phospho-beta-D-ribosyl)anthranilate = 1-(2-carboxyphenylamino)-1-deoxy-D-ribulose 5-phosphate
- TrpC, Indole-3-glycerol phosphate synthase (COG0134; EC 4.1.1.48): METEV_RS03590 (WP_013194197.1, 264 aa)
  1-(2-carboxyphenylamino)-1-deoxy-D-ribulose 5-phosphate + H(+) = (1S,2R)-1-C-(indol-3-yl)glycerol 3-phosphate + CO2 + H2O
- TrpA, Tryptophan synthase alpha chain (COG0159; EC 4.2.1.20): METEV_RS03600 (WP_013194199.1, 269 aa)
  (1S,2R)-1-C-(indol-3-yl)glycerol 3-phosphate + L-serine = D-glyceraldehyde 3-phosphate + L-tryptophan + H2O
- TrpB, Tryptophan synthase beta chain (COG0133; EC 4.2.1.20): METEV_RS03595 (WP_013194198.1, 398 aa)
  (1S,2R)-1-C-(indol-3-yl)glycerol 3-phosphate + L-serine = D-glyceraldehyde 3-phosphate + L-tryptophan + H2O
- TrpB2, Predicted alternative tryptophan synthase beta-subunit (paralog of TrpB) (COG1350; EC 4.2.1.20): METEV_RS00900 (WP_013193680.1, 434 aa)
  (1S,2R)-1-C-(indol-3-yl)glycerol 3-phosphate + L-serine = D-glyceraldehyde 3-phosphate + L-tryptophan + H2O
Not found in this genome: AroGA (COG2876), AroG1 (COG0722), AroG2 (COG3200), AroB (COG0337), AroQ (COG0757), AroH (COG4401)
